Organism: Solanum lycopersicum
Source: MapMan bin assignment (PLAZA 5.0)

Subunit alpha (1):
- FTA (protein farnesyltransferase/geranylgeranyltransferase type-1 subunit alpha)

Subunit beta (2):
Solyc02g086870.4, LOC101263319

MapMan bin: Protein modification > lipidation > Cys-linked prenylation > type-I protein prenyltransferase heterodimer
Identifier: 18.3.2.1
Parent bin: Protein modification > lipidation > Cys-linked prenylation
Child terms with annotated genes: Protein modification > lipidation > Cys-linked prenylation > type-I protein prenyltransferase heterodimer > subunit alpha (1); Protein modification > lipidation > Cys-linked prenylation > type-I protein prenyltransferase heterodimer > subunit beta (2)
